# Phagosome - Pestalotiopsis fici
KEGG pathway pfy04145
Organism: Pestalotiopsis fici (Eukaryotes > Fungi > Ascomycetes > Sordariomycetes)
The steps and any description are KEGG's general ones. This genome's genes are matched to them by orthology.
Class: Cellular Processes > Transport and catabolism

Interactions and regulation (reference wiring, genes placed by orthology)
* Key: -> activation, -| inhibition, => induced expression, =| repressed expression, --- binding, -+- dissociation, ..> indirect effect, -/- lost interaction, ... state change.
* the complex of PFICI_04908 [DYNC1H]/PFICI_01144 [DYNC1I]/PFICI_13793 [DYNC1LI] + PFICI_07431 [RAB7A] --- the complex of PFICI_01176 [TUBA]/PFICI_08781 [TUBA] + PFICI_03249 [TUBB]/PFICI_05284 [TUBB]/PFICI_14162 [TUBB]
* PFICI_01176 [TUBA]/PFICI_08781 [TUBA] --- PFICI_03249 [TUBB]/PFICI_05284 [TUBB]/PFICI_14162 [TUBB]

Genes
* PFICI_12892: hypothetical protein [K08492]
* PFICI_11028: Protein transport protein sec22 [K08517]
* PFICI_00219: hypothetical protein [K20131]
* PFICI_02998: hypothetical protein [K00914; EC 2.7.1.137]
* PFICI_10152: Vacuolar protein sorting-associated protein 27 [K12182]
* PFICI_09458: V-type proton ATPase catalytic subunit A [K02145; EC 7.1.2.2]
* PFICI_08845: V-type proton ATPase subunit B [K02147]
* PFICI_01919: hypothetical protein [K02148]
* PFICI_05232: V-type proton ATPase subunit D [K02149]
* PFICI_10540: V-type proton ATPase subunit E [K02150]
* PFICI_04649: V-type proton ATPase subunit F [K02151]
* PFICI_02177: V-type proton ATPase subunit G [K02152]
* PFICI_09323: V-type proton ATPase subunit a [K02154]
* PFICI_09167: V-type proton ATPase subunit d [K02146]
* PFICI_00595: hypothetical protein [K02144]
* PFICI_03006: V-type proton ATPase [K02155]
* PFICI_07134: V-type proton ATPase [K02155]
* PFICI_05063: V-type proton ATPase 1e-64 [K03661]
* PFICI_02065: Vacuolar fusion protein MON1 [K20195]
* PFICI_07431: Ras-related protein Rab7 [K07897; EC 3.6.5.2]
* PFICI_04908: Dynein heavy chain [K10413]
* PFICI_01144: hypothetical protein [K10415]
* PFICI_13793: hypothetical protein [K10416]
* PFICI_13268: Dynein light chain [K10418]
* PFICI_10545: hypothetical protein [K10419]
* PFICI_11446: hypothetical protein [K04648]
* PFICI_08114: hypothetical protein [K10426]
* PFICI_06145: hypothetical protein [K10427]
* PFICI_10107: hypothetical protein [K10428]
* PFICI_06568: Actin-like protein [K16575]
* PFICI_01176: Tubulin alpha chain [K07374]
* PFICI_08781: Tubulin alpha-B chain [K07374]
* PFICI_03249: Tubulin beta chain [K07375]
* PFICI_05284: Tubulin beta chain [K07375]
* PFICI_14162: Tubulin beta chain [K07375]
* PFICI_08431: hypothetical protein [K20183]
* PFICI_09299: hypothetical protein [K20179]
* PFICI_11526: hypothetical protein [K20184]
* PFICI_12959: hypothetical protein [K20180]
* PFICI_07523: hypothetical protein [K20181]
* PFICI_00887: hypothetical protein [K20182]
* PFICI_06231: hypothetical protein [K00921; EC 2.7.1.150]
* PFICI_12012: hypothetical protein [K10089]
* PFICI_03600: Protein transport protein SEC61 subunit alpha [K10956]
* PFICI_02606: Protein transport protein Sec61 subunit beta [K09481]
* PFICI_02388: protein transport protein Sec61 subunit gamma [K07342]
* PFICI_00875: Calnexin [K08054]
* PFICI_14637: hypothetical protein [K21421; EC 1.-.-.-]
* PFICI_02285: Ras-related protein ced-10 [K04392]
* PFICI_07169: hypothetical protein [K08334]
* PFICI_13578: hypothetical protein [K21249]
* PFICI_05469: hypothetical protein [K08333; EC 2.7.11.1]
* PFICI_08444: Autophagy-related protein 8 [K08341]
* PFICI_03495: Cysteine protease ATG4 [K08342; EC 3.4.22.-]
* PFICI_07121: Autophagy protein 5 [K08339]
* PFICI_09837: hypothetical protein [K08336]
* PFICI_07091: Ubiquitin-like modifier-activating enzyme atg-7 [K08337]
* PFICI_02906: Autophagy-related protein 3 [K08343]
* PFICI_04493: hypothetical protein [K08515]
* PFICI_13138: hypothetical protein [K22644]
* PFICI_11511: hypothetical protein [K01077; EC 3.1.3.1]
